# Riboflavin metabolism - Candidatus Korarchaeum cryptofilum
KEGG pathway kcr00740
Organism: Candidatus Korarchaeum cryptofilum (Prokaryotes > Archaea > Thermoproteota > Korarchaeum)
Projected from a reference pathway through KEGG orthologs, so not all of it need apply to this organism.
Only part of this genome's gene assignments is listed here.
Class: Metabolism > Metabolism of cofactors and vitamins

[Reactions]
  5-Amino-6-(1-D-ribitylamino)uracil + L-3,4-Dihydroxybutan-2-one 4-phosphate => 6,7-Dimethyl-8-(D-ribityl)lumazine. 5-Amino-6-(1-D-ribitylamino)uracil + L-3,4-Dihydroxybutan-2-one 4-phosphate <=> 6,7-Dimethyl-8-(D-ribityl)lumazine + 2 H2O + Orthophosphate (R04457, EC 2.5.1.78). Catalysed by 6,7-dimethyl-8-ribityllumazine synthase: Kcr_1087.
  FMN => FAD. ATP + FMN <=> Diphosphate + FAD (R00161, EC 2.7.7.2). Catalysed by FAD synthetase: Kcr_0065.
  Riboflavin => FMN. CTP + Riboflavin <=> CDP + FMN (R08574, EC 2.7.1.161). Catalysed by riboflavin kinase, archaea type: Kcr_0996.
  Dimethylallyl diphosphate => Dimethylallyl phosphate. Dimethylallyl diphosphate + H2O <=> Dimethylallyl phosphate + Orthophosphate (R12896, EC 3.6.1.-). Catalysed by ADP-ribose diphosphatase: Kcr_0304.
